Fatty acid biosynthesis in Enterococcus canis

Class: Lipid metabolism. Proteins placed by automatic annotation (unreviewed entries).

Member: beta-ketoacyl-[acyl-carrier-protein] synthase III (EC 2.3.1.180). Genes: fabH (RU97_GL002586, A0A1L8RCV3)
  malonyl-[ACP] + acetyl-CoA + H(+) = 3-oxobutanoyl-[ACP] + CO2 + CoA [RHEA:12080]
Member: 3-oxoacyl-[acyl-carrier-protein] reductase (EC 1.1.1.100). Genes: RU97_GL002590 (A0A1L8RD22)
  a (3R)-hydroxyacyl-[ACP] + NADP(+) = a 3-oxoacyl-[ACP] + NADPH + H(+) [RHEA:17397]
Member: beta-ketoacyl-[acyl-carrier-protein] synthase I (EC 2.3.1.41); beta-ketoacyl-[acyl-carrier-protein] synthase II (EC 2.3.1.179). Genes: RU97_GL002591 (A0A1L8RCW5), RU97_GL001340 (A0A1L8RGA3)
  a fatty acyl-[ACP] + malonyl-[ACP] + H(+) = a 3-oxoacyl-[ACP] + holo-[ACP] + CO2 [RHEA:22836]
  (9Z)-hexadecenoyl-[ACP] + malonyl-[ACP] + H(+) = 3-oxo-(11Z)-octadecenoyl-[ACP] + holo-[ACP] + CO2 [RHEA:55040]
Other members. Genes: acpP (RU97_GL002587, A0A1L8RCR7), RU97_GL002592 (A0A1L8RCY2), acpP (RU97_GL001462, A0A1L8RGH2), RU97_GL000131 (A0A1L8RJH1)
